Organism: Homo sapiens

Components:
AKIRIN2 (Akirin-2, UniProt Q53H80)
ARHGEF18 (Rho guanine nucleotide exchange factor 18, UniProt Q6ZSZ5)
AKIRIN1 (Akirin-1, UniProt Q9H9L7)

hu.MAP: huMAP3_01091.1
Evidence: machine learning method evidence used in automatic assertion (ECO:0008004)

Complex: Predicted complex AKIRIN1-AKIRIN2-ARHGEF18
Complex Portal accession: CPX-21239